L-lysine biosynthesis via DAP pathway in Pasteurella dagmatis ATCC 43325

Class: Amino-acid biosynthesis. Proteins placed by automatic annotation (unreviewed entries).

Sub-pathway: (S)-tetrahydrodipicolinate from L-aspartate
Step 1 of 4: aspartate kinase (EC 2.7.2.4). Genes: lysC (HMPREF0621_0408, C9PN34)
  L-aspartate + ATP = 4-phospho-L-aspartate + ADP [RHEA:23776]
Step 1 of 4: aspartate kinase (EC 2.7.2.4); homoserine dehydrogenase (EC 1.1.1.3). Genes: thrA (HMPREF0621_1055, C9PPY1)
  L-aspartate + ATP = 4-phospho-L-aspartate + ADP [RHEA:23776]
  L-homoserine + NAD(+) = L-aspartate 4-semialdehyde + NADH + H(+) [RHEA:15757]
  L-homoserine + NADP(+) = L-aspartate 4-semialdehyde + NADPH + H(+) [RHEA:15761]
Step 2 of 4: aspartate-semialdehyde dehydrogenase (EC 1.2.1.11). Genes: asd (HMPREF0621_0771, C9PP47)
  L-aspartate 4-semialdehyde + phosphate + NADP(+) = 4-phospho-L-aspartate + NADPH + H(+) [RHEA:24284]
Step 3 of 4: 4-hydroxy-tetrahydrodipicolinate synthase (EC 4.3.3.7). Genes: dapA (HMPREF0621_0156, C9PMD2)
  L-aspartate 4-semialdehyde + pyruvate = (2S,4S)-4-hydroxy-2,3,4,5-tetrahydrodipicolinate + H2O + H(+) [RHEA:34171]
Step 4 of 4: 4-hydroxy-tetrahydrodipicolinate reductase (EC 1.17.1.8). Genes: dapB (HMPREF0621_1241, C9PQP8)
  (S)-2,3,4,5-tetrahydrodipicolinate + NAD(+) + H2O = (2S,4S)-4-hydroxy-2,3,4,5-tetrahydrodipicolinate + NADH + H(+) [RHEA:35323]
  (S)-2,3,4,5-tetrahydrodipicolinate + NADP(+) + H2O = (2S,4S)-4-hydroxy-2,3,4,5-tetrahydrodipicolinate + NADPH + H(+) [RHEA:35331]

Sub-pathway: LL-2,6-diaminopimelate from (S)-tetrahydrodipicolinate (succinylase route)
Step 1 of 3: 2,3,4,5-tetrahydropyridine-2,6-dicarboxylate N-succinyltransferase (EC 2.3.1.117). Genes: dapD (HMPREF0621_1329, C9PQE7)
  (S)-2,3,4,5-tetrahydrodipicolinate + succinyl-CoA + H2O = (S)-2-succinylamino-6-oxoheptanedioate + CoA [RHEA:17325]
Step 3 of 3: succinyl-diaminopimelate desuccinylase (EC 3.5.1.18). Genes: dapE (HMPREF0621_0361, C9PMY7)
  N-succinyl-(2S,6S)-2,6-diaminopimelate + H2O = (2S,6S)-2,6-diaminopimelate + succinate [RHEA:22608]

Sub-pathway: DL-2,6-diaminopimelate from LL-2,6-diaminopimelate
Step 1 of 1: diaminopimelate epimerase (EC 5.1.1.7). Genes: dapF (HMPREF0621_0027, C9PM03)
  (2S,6S)-2,6-diaminopimelate = meso-2,6-diaminopimelate [RHEA:15393]

Sub-pathway: L-lysine from DL-2,6-diaminopimelate
Step 1 of 1: diaminopimelate decarboxylase (EC 4.1.1.20). Genes: lysA (HMPREF0621_0567, C9PNJ3)
  meso-2,6-diaminopimelate + H(+) = L-lysine + CO2 [RHEA:15101]
